Phenylpropanoid biosynthesis in Campylobacter showae RM3277
Subsystem of AGORA2 Campylobacter showae RM3277, a genome-scale metabolic model of Campylobacter showae RM3277, version 2.01. It holds 4 reactions and 2 genes.

1. Coniferyl aldehyde:NADP oxidoreductase
   Coniferaldehyde + H2O + NADP+ <-> Ferulate + 2 H+ + NADPH  (cytosol)
   Genes: CAMSH0001_RS05975 or hemA [WP_004321224.1]

2. Coniferyl aldehyde:NAD oxidoreductase
   Coniferaldehyde + H2O + NAD+ <-> Ferulate + 2 H+ + NADH  (cytosol)
   Genes: CAMSH0001_RS05975 or hemA [WP_004321224.1]

3. sinapoyl aldehyde:NADP oxidoreductase
   H2O + NADP+ + Sinapaldehyde <-> 2 H+ + NADPH + Sinapate  (cytosol)
   Genes: CAMSH0001_RS05975 or hemA [WP_004321224.1]

4. sinapoyl aldehyde:NAD oxidoreductase
   H2O + NAD+ + Sinapaldehyde <-> 2 H+ + NADH + Sinapate  (cytosol)
   Genes: CAMSH0001_RS05975 or hemA [WP_004321224.1]

Genes: CAMSH0001_RS05975, hemA